Organism: Glycine max
Source: MapMan bin assignment (MapMan store resource 533)

Genes assigned to this bin (2):
- LOC100806440 (GPI transamidase component PIG-S)
- LOC100818480 (GPI transamidase component PIG-S)

MapMan bin: Protein modification > lipidation > glycophosphatidylinositol (GPI) anchor addition > GPI transamidase complex > component PIG-S
Identifier: 18.3.4.2.2
Parent bin: Protein modification > lipidation > glycophosphatidylinositol (GPI) anchor addition > GPI transamidase complex
